# Protein translocation > peroxisome > importomer translocation system > receptor polyubiquitination system > component Pex10

Organism: Manihot esculenta
Source: MapMan bin assignment (MapMan store resource 540)

Genes assigned to this bin (1):
- LOC110612359 (peroxisome biogenesis factor 10)

Identifier: 23.4.1.4.2
Parent bin: Protein translocation > peroxisome > importomer translocation system > receptor polyubiquitination system
